Degradation of flavonoids - Pedobacter riviphilus
KEGG pathway prk00946
Organism: Pedobacter riviphilus (Prokaryotes > Bacteria > Bacteroidota > Pedobacter)
The steps and any description are KEGG's general ones. This genome's genes are matched to them by orthology.
Class: Metabolism > Biosynthesis of other secondary metabolites

[Reactions]
Daidzin => Daidzein. Daidzin + H2O <=> Daidzein + beta-D-Glucose (R13051, EC 3.2.1.21). Catalysed by beta-glucosidase: H9N25_04110, bglX (H9N25_14900), H9N25_15200; beta-glucosidase: H9N25_15970.
Genistin => Genistein. Genistin + H2O <=> Genistein + beta-D-Glucose (R13052, EC 3.2.1.21). Catalysed by beta-glucosidase: H9N25_04110, bglX, H9N25_15200; beta-glucosidase: H9N25_15970.
Rutin => Isoquercitrin. Rutin + H2O <=> Isoquercitrin + beta-L-Rhamnose (R13063, EC 3.2.1.40). Catalysed by alpha-L-rhamnosidase: H9N25_02565, H9N25_12285.
Isoquercitrin => Quercetin. Isoquercitrin + H2O <=> Quercetin + beta-D-Glucose (R13065, EC 3.2.1.21). Catalysed by beta-glucosidase: H9N25_04110, bglX, H9N25_15200; beta-glucosidase: H9N25_15970.
Naringin => Naringenin 7-O-beta-D-glucoside. Naringin + H2O <=> Naringenin 7-O-beta-D-glucoside + beta-L-Rhamnose (R13064, EC 3.2.1.40). Catalysed by alpha-L-rhamnosidase: H9N25_02565, H9N25_12285.
Naringenin 7-O-beta-D-glucoside => Naringenin. Naringenin 7-O-beta-D-glucoside + H2O <=> Naringenin + beta-D-Glucose (R13081, EC 3.2.1.21). Catalysed by beta-glucosidase: H9N25_04110, bglX, H9N25_15200; beta-glucosidase: H9N25_15970.
